L-valine biosynthesis in Parapontixanthobacter aurantiacus

Class: Amino-acid biosynthesis. Proteins placed by automatic annotation (unreviewed entries).

Sub-pathway: L-valine from pyruvate
Step 1 of 4: acetolactate synthase (EC 2.2.1.6). Genes: ilvN (GRI38_04005, A0A844ZDE2), ilvB (GRI38_04010, A0A844ZDU2)
  2 pyruvate + H(+) = (2S)-2-acetolactate + CO2 [RHEA:25249]
Step 2 of 4: ketol-acid reductoisomerase (NADP(+)) (EC 1.1.1.86); ketol-acid reductoisomerase [NAD(P)(+)] (EC 1.1.1.383). Genes: ilvC (GRI38_04000, A0A844ZB92)
  (2R)-2,3-dihydroxy-3-methylbutanoate + NADP(+) = (2S)-2-acetolactate + NADPH + H(+) [RHEA:22068]
  (2R,3R)-2,3-dihydroxy-3-methylpentanoate + NADP(+) = (S)-2-ethyl-2-hydroxy-3-oxobutanoate + NADPH + H(+) [RHEA:13493]
Step 3 of 4: dihydroxy-acid dehydratase (EC 4.2.1.9). Genes: ilvD (GRI38_05220, A0A844ZBZ4)
  (2R,3R)-2,3-dihydroxy-3-methylpentanoate = (S)-3-methyl-2-oxopentanoate + H2O [RHEA:27694]
  (2R)-2,3-dihydroxy-3-methylbutanoate = 3-methyl-2-oxobutanoate + H2O [RHEA:24809]
Step 4 of 4: branched-chain-amino-acid transaminase (EC 2.6.1.42). Genes: GRI38_03460 (A0A844ZD13)
  L-leucine + 2-oxoglutarate = 4-methyl-2-oxopentanoate + L-glutamate [RHEA:18321]
  L-valine + 2-oxoglutarate = 3-methyl-2-oxobutanoate + L-glutamate [RHEA:24813]
  L-isoleucine + 2-oxoglutarate = (S)-3-methyl-2-oxopentanoate + L-glutamate [RHEA:24801]
